Pathway: Focal adhesion - Oncorhynchus tshawytscha (Chinook salmon) (part 2 of 2)
KEGG pathway otw04510
Organism: Oncorhynchus tshawytscha (Chinook salmon) (Eukaryotes > Animals > Fishes > other Teleostei)
The steps and any description are KEGG's general ones. This genome's genes are matched to them by orthology.

Genes
- 112227340: phosphatidylinositol 4-phosphate 5-kinase type-1 gamma isoform X1 [K00889; EC 2.7.1.68]
- 112227373: laminin, alpha 3/5 [K06240]
- lama1 (112227507): laminin subunit alpha-1 isoform X1 [K05637]
- 112227702: vascular endothelial growth factor receptor 1-like isoform X1 [K05096; EC 2.7.10.1]
- 112227752: apoptosis regulator Bcl-2 [K02161]
- 112227760: melanoma receptor tyrosine-protein kinase-like [K04361; EC 2.7.10.1]
- myl12.1 (112227962): myosin regulatory light polypeptide 9 [K12757]
- 112228042: integrin beta-1 isoform X1 [K05719]
- 112228218: vasodilator-stimulated phosphoprotein-like isoform X1 [K06274]
- 112228388: C-crk adapter molecule crk [K04438]
- 112228464: thrombospondin-3a [K04659]
- 112228530: myosin regulatory light chain 2, ventricular/cardiac muscle isoform isoform X2 [K12756]
- bada (112228809): bcl2-associated agonist of cell death [K02158]
- 112228863: serine\/threonine-protein kinase PAK 3 isoform X2 [K05733; EC 2.7.11.1]
- 112229039: vascular endothelial growth factor C/D [K05449]
- 112229041: platelet-derived growth factor receptor beta isoform X1 [K05089; EC 2.7.10.1]
- 112229210: integrin beta-8-like [K06591]
- 112229484: collagen type I alpha [K06236]
- ptk2aa (112229535): protein tyrosine kinase 2aa isoform X8 [K05725; EC 2.7.10.2]
- 112229692: thrombospondin-3b [K04659]
- 112229790: tenascin [K06252]
- 112229837: cell division control protein 42 homolog [K04393]
- 112230281: growth factor receptor-bound protein 2 [K04364]
- 112230347: protein kinase C alpha type [K02677; EC 2.7.11.13]
- 112230362: RAC-gamma serine\/threonine-protein kinase [K04456; EC 2.7.11.1]
- 112230419: son of sevenless [K03099]
- 112230514: phosphatidylinositol 4-phosphate 5-kinase type-1 beta-like [K00889; EC 2.7.1.68]
- 112230527: guanine nucleotide exchange factor VAV [K05730]
- 112230757: Rap guanine nucleotide exchange factor 1 [K06277]
- 112230790: phosphatidylinositol 3-kinase regulatory subunit alpha isoform X2 [K02649]
- 112230791: tenascin [K06252]
- 112230880: laminin, gamma 3 [K06247]
- 112230946: C-crk adapter molecule crk [K04438]
- 112231122: vascular endothelial growth factor C/D [K05449]
- 112231277: serine\/threonine-protein kinase PAK 3-like isoform X1 [K05733; EC 2.7.11.1]
- 112231415: mitogen-activated protein kinase 9 [K04440; EC 2.7.11.24]
- 112231417: RAC-beta serine\/threonine-protein kinase-like [K04456; EC 2.7.11.1]
- 112232479: reelin [K06249; EC 3.4.21.-]
- 112232600: rho-related GTP-binding protein RhoA-C [K04513]
- 112232691: LOW QUALITY PROTEIN: melanoma receptor tyrosine-protein kinase-like [K04361; EC 2.7.10.1]
- 112232698: apoptosis regulator Bcl-2-like [K02161]
- 112232894: rho-associated protein kinase 2-like isoform X1 [K17388; EC 2.7.11.39]
- 112233141: thrombospondin-1 [K16857]
- 112233191: placenta growth factor [K16859]
- 112234003: LOW QUALITY PROTEIN: serine/threonine-protein kinase PAK 1 [K04409; EC 2.7.11.1]
- 112234040: Ras-related C3 botulinum toxin substrate 2 [K07860]
- 112234081: vascular endothelial growth factor A [K05448]
- 112234141: myosin light chain kinase, smooth muscle-like isoform X1 [K00907; EC 2.7.11.18]
- 112234309: collagen type IX alpha [K08131]
- 112234531: vascular endothelial growth factor C/D [K05449]
- 112234604: growth factor receptor-bound protein 2 [K04364]
- 112234737: vitronectin-like [K06251]
- 112234933: phosphatidylinositol 3-kinase regulatory subunit gamma isoform X1 [K02649]
- 112235378: LOW QUALITY PROTEIN: phosphatidylinositol 4-phosphate 5-kinase type-1 alpha-like [K00889; EC 2.7.1.68]
- 112235421: SHC-transforming protein 2 [K17447]
- 112235545: integrin alpha 10 [K06586]
- 112235685: baculoviral IAP repeat-containing protein 2/3 [K16060]
- 112235885: LOW QUALITY PROTEIN: protein diaphanous homolog 1-like [K05740]
- 112236105: serine\/threonine-protein kinase PAK 2 isoform X1 [K04410; EC 2.7.11.1]
- 112236162: platelet-derived growth factor subunit A [K04359]
- 112236240: calpain-2 catalytic subunit-like [K03853; EC 3.4.22.53]
- 112236328: Ras-related C3 botulinum toxin substrate 3 [K07861]
- 112236423: thrombospondin-2 isoform X1 [K04659]
- xiap (112236582): E3 ubiquitin-protein ligase XIAP [K04725; EC 2.3.2.27]
- itga6a (112236612): integrin alpha-6 isoform X1 [K06485]
- 112236749: epithelial membrane protein 1 [K26255]
- pdgfd (112236859): platelet-derived growth factor D [K05450]
- 112237061: integrin alpha-7-like [K06583]
- 112237136: collagen alpha-2(VI) chain-like [K06238]
- 112237223: collagen alpha-2(VI) chain isoform X1 [K06238]
- 112237229: integrin alpha-V [K06487]
- 112237383: talin-2 [K06271]
- 112237408: mitogen-activated protein kinase 1 [K04371; EC 2.7.11.24]
- 112237626: integrin beta-4-like isoform X1 [K06525]
- 112237840: collagen alpha-5(IV) chain-like [K06237]
- 112237883: cell division control protein 42 homolog [K04393]
- badb (112237949): BCL2 associated agonist of cell death b [K02158]
- 112238315: integrin alpha 9 [K06585]
- 112238339: collagen type II alpha [K19719]
- 112238407: vascular endothelial growth factor receptor 3-like [K05097; EC 2.7.10.1]
- itgb5 (112238437): integrin beta-5 [K06588]
- 112238567: integrin alpha 11 [K06587]
- 112238870: protein phosphatase 1 regulatory subunit 12A isoform X1 [K06270]
- fn1b (112239140): fibronectin 1b isoform X1 [K05717]
- 112239204: integrin alpha-4 [K06483]
- ctnnb1 (112239227): catenin beta-1 isoform X1 [K02105]
- 112239256: integrin alpha-V-like [K06487]
- 112239349: vinculin-like [K05700]
- 112239456: guanine nucleotide exchange factor VAV [K05730]
- 112239481: thrombospondin-2-like isoform X1 [K04659]
- 112239893: collagen alpha-6(VI) chain-like isoform X1 [K06238]
- 112239905: rho-related GTP-binding protein RhoA-A-like [K04513]
- 112239941: protein kinase C alpha type-like [K19663; EC 2.7.11.13]
- 112239957: ras-related C3 botulinum toxin substrate 1 isoform X1 [K04392]
- 112240032: collagen type II alpha [K19719]
- lama5 (112240142): laminin subunit alpha-5 [K06240]
- 112240485: Ras-related C3 botulinum toxin substrate 2 [K07860]
- 112240545: alpha-actinin-1 isoform X1 [K05699]
- 112240612: protein kinase C alpha type-like [K19663; EC 2.7.11.13]
- 112240645: actin, non-muscle 6.2 [K05692]
- 112240770: LOW QUALITY PROTEIN: collagen alpha-1(VI) chain [K06238]
- 112240781: epithelial membrane protein 2 [K26256]
- 112240902: actin, cytoplasmic 1 [K05692]
- 112240903: LOW QUALITY PROTEIN: actin, cytoplasmic 1 [K05692]
- 112240982: platelet-derived growth factor subunit B [K17386]
- 112241065: dedicator of cytokinesis protein 1-like [K13708]
- 112241148: glycogen synthase kinase-3 beta isoform X1 [K03083; EC 2.7.11.26]
- 112241368: platelet-derived growth factor subunit A [K04359]
- 112241427: guanine nucleotide exchange factor VAV [K05730]
- 112241524: collagen alpha-2(IV) chain isoform X1 [K06237]
- 112241545: collagen alpha-1(IV) chain [K06237]
- vwf (112241769): LOW QUALITY PROTEIN: von Willebrand factor [K03900]
- 112241873: vascular endothelial growth factor C/D [K05449]
- col9a1b (112242268): collagen, type IX, alpha 1b isoform X1 [K08131]
- 112242516: mitogen-activated protein kinase 1 [K04371; EC 2.7.11.24]
- 112242721: rho GTPase-activating protein 35-like [K05732]
- lama3 (112244527): laminin subunit alpha-3 isoform X1 [K06240]
- 112244626: phosphatidylinositol 3-kinase regulatory subunit gamma isoform X2 [K02649]
- 112244635: integrin alpha 8 [K06584]
- 112244792: laminin, beta 3 [K06244]
- 112244890: transforming protein RhoA [K04513]
- 112244951: rho GTPase-activating protein 5 [K13709]
- 112245009: vinculin isoform X1 [K05700]
- 112245139: serine\/threonine-protein kinase PAK 2 isoform X2 [K04410; EC 2.7.11.1]
- 112245248: hepatocyte growth factor [K05460]
- 112245255: Ras-specific guanine nucleotide-releasing factor 1 [K04349]
- 112245504: protein phosphatase 1 regulatory subunit 12C isoform X1 [K17457]
- 112245575: protein phosphatase 1 regulatory subunit 12C-like isoform X1 [K17457]
- 112245729: collagen type IX alpha [K08131]
- 112245979: focal adhesion kinase 1 isoform X1 [K05725; EC 2.7.10.2]
- 112246201: myosin regulatory light polypeptide 9-like [K12755]
- 112246216: integrin alpha-5-like isoform X1 [K06484]
- 112246248: thrombospondin-4-B-like [K04659]
- 112246255: vascular endothelial growth factor C/D [K05449]
- 112246274: integrin alpha-7 isoform X1 [K06583]
- 112246336: baculoviral IAP repeat-containing protein 2/3 [K16060]
- 112247573: alpha-actinin-1 isoform X1 [K05699]
- 112247795: platelet derived growth factor C/D [K05450]
- 112248091: vascular endothelial growth factor C/D [K05449]
- 112248224: Rap guanine nucleotide exchange factor 1 [K06277]
- 112248359: serine/threonine-protein phosphatase PP1-gamma catalytic subunit A [K06269; EC 3.1.3.16]
- 112248400: paxillin [K05760]
- 112248575: thrombospondin-4-B [K04659]
- pip5k1bb (112248588): phosphatidylinositol 4-phosphate 5-kinase type-1 beta [K00889; EC 2.7.1.68]
- jun (112248681): transcription factor AP-1 isoform X1 [K04448]
- 112248937: phosphatidylinositol 3-kinase regulatory subunit alpha [K02649]
- 112249039: G1/S-specific cyclin-D1 [K04503]
- 112249079: myosin light chain kinase 3 isoform X1 [K00907; EC 2.7.11.18]
- pdgfra (112249110): platelet-derived growth factor receptor alpha isoform X1 [K04363; EC 2.7.10.1]
- kdr (112249135): vascular endothelial growth factor receptor 2 isoform X1 [K05098; EC 2.7.10.1]
- 112249152: alpha-parvin [K06275]
- 112249374: talin-2-like [K06271]
- 112249514: tenascin [K06252]
- thbs1b (112249819): thrombospondin-1 [K16857]
- 112249908: serine\/threonine-protein kinase PAK 6 [K05735; EC 2.7.11.1]
- 112249925: rho-associated protein kinase 2-like isoform X1 [K17388; EC 2.7.11.39]
- 112250058: laminin, alpha 4 [K06241]
- 112250060: tyrosine-protein kinase Fyn isoform X1 [K05703; EC 2.7.10.2]
- 112250079: myosin light chain kinase family member 4-like isoform X2 [K00907; EC 2.7.11.18]
- 112250387: RAC-alpha serine\/threonine-protein kinase isoform X1 [K04456; EC 2.7.11.1]
- 112250395: vascular endothelial growth factor A [K05448]
- 112250506: serine/threonine-protein phosphatase PP1-beta catalytic subunit-like [K06269; EC 3.1.3.16]
- 112250555: placenta growth factor [K16859]
- 112250569: LOW QUALITY PROTEIN: serine\/threonine-protein kinase PAK 5 [K05736; EC 2.7.11.1]
- 112250738: phosphatidylinositol 3-kinase regulatory subunit gamma [K02649]
- pip5k1ca (112250823): phosphatidylinositol 4-phosphate 5-kinase type-1 gamma isoform X1 [K00889; EC 2.7.1.68]
- 112250872: phosphatidylinositol 3-kinase regulatory subunit gamma isoform X1 [K02649]
- 112250883: SHC-transforming protein 2 [K17447]
- pak2b (112250960): serine/threonine-protein kinase PAK 2b isoform X1 [K04410; EC 2.7.11.1]
- pik3ca (112251044): phosphatidylinositol 4,5-bisphosphate 3-kinase catalytic subunit alpha isoform isoform X1 [K00922; EC 2.7.1.153]
- 112251077: transcription factor AP-1 [K04448]
- 112251129: platelet-derived growth factor receptor alpha-like isoform X1 [K04363; EC 2.7.10.1]
- 112251200: laminin, beta 1 [K05636]
- 112251545: thrombospondin-4 [K04659]
- 112251616: myosin light chain kinase family member 4 isoform X2 [K00907; EC 2.7.11.18]
- mapk3 (112251950): mitogen-activated protein kinase 1 [K04371; EC 2.7.11.24]
- 112251959: mitogen-activated protein kinase 1 [K04371; EC 2.7.11.24]
- 112252131: phosphatidylinositol 3-kinase regulatory subunit gamma [K02649]
- 112252223: phosphatidylinositol 4-phosphate 5-kinase type-1 gamma isoform X4 [K00889; EC 2.7.1.68]
- bcar1 (112252351): breast cancer anti-estrogen resistance protein 1 isoform X1 [K05726]
- 112252352: mitogen-activated protein kinase 8 isoform X1 [K04440; EC 2.7.11.24]
- 112252377: insulin-like growth factor 1 receptor [K05087; EC 2.7.10.1]
- 112252395: talin-2 isoform X1 [K06271]
- 112252501: GTPase HRas [K02833]
- 112252585: G1/S-specific cyclin-D2 [K10151]
- 112252602: alpha-parvin [K06275]
- lamb4 (112252623): laminin subunit beta-4 [K06245]
- 112252624: laminin, beta 1 [K05636]
- 112252650: hepatocyte growth factor receptor [K05099; EC 2.7.10.1]
- 112252651: caveolin-1 [K06278]
- 112252652: caveolin-2 [K12958]
- 112252678: G1/S-specific cyclin-D1 [K04503]
- 112252764: mitogen-activated protein kinase 8 isoform X1 [K04440; EC 2.7.11.24]
- 112253032: phosphatidylinositol 3,4,5-trisphosphate 3-phosphatase and dual-specificity protein phosphatase PTEN isoform X1 [K01110; EC 3.1.3.16, 3.1.3.48, 3.1.3.67]
- comp (112253319): cartilage oligomeric matrix protein [K04659]
- 112253980: glycogen synthase kinase-3 beta isoform X1 [K03083; EC 2.7.11.26]
- 112254024: serine\/threonine-protein kinase PAK 2 isoform X1 [K04410; EC 2.7.11.1]
- 112254214: rho-related GTP-binding protein RhoA-D [K04513]
- 112254221: Ras-related protein Rap-1A [K04353]
- cdc42 (112254527): cell division control protein 42 homolog isoform X1 [K04393]
- 112254533: phosphatidylinositol 3,4,5-trisphosphate 3-phosphatase and dual-specificity protein phosphatase PTEN isoform X1 [K01110; EC 3.1.3.16, 3.1.3.48, 3.1.3.67]
- ccnd3 (112254562): G1/S-specific cyclin-D3 [K10152]
- 112254586: integrin beta-7 [K06590]
- 112254785: paxillin [K05760]
- 112254822: caveolin-2 isoform X1 [K12958]
- 112254824: caveolin-3 [K12959]
- lamb3 (112254873): laminin subunit beta-3 [K06244]
- 112254897: transforming protein RhoA [K04513]
- 112255022: integrin alpha 10 [K06586]
- 112255048: proto-oncogene tyrosine-protein kinase Src isoform X1 [K05704; EC 2.7.10.2]
- flnba (112255105): filamin-B isoform X1 [K27392]
- 112255167: integrin beta-6 isoform X1 [K06589]
- 112255282: caveolin-2-like [K12958]
- 112255301: myosin regulatory light chain 2, ventricular/cardiac muscle isoform-like [K10351]
- 112255496: caveolin-3 [K12959]
- 112255751: LOW QUALITY PROTEIN: serine\/threonine-protein kinase PAK 6 [K05735; EC 2.7.11.1]
- 112255836: son of sevenless [K03099]
- 112255900: E3 ubiquitin-protein ligase XIAP isoform X1 [K04725; EC 2.3.2.27]
- 112255929: vascular endothelial growth factor A [K05448]
- 112256098: platelet-derived growth factor receptor beta isoform X1 [K05089; EC 2.7.10.1]
- 112256125: LOW QUALITY PROTEIN: protein diaphanous homolog 1 [K05740]
- 112256198: vascular endothelial growth factor receptor kdr-like [K05096; EC 2.7.10.1]
- egf (112256330): pro-epidermal growth factor [K04357]
- pdgfc (112256335): platelet-derived growth factor C [K05450]
- 112256640: RAC-alpha serine\/threonine-protein kinase isoform X1 [K04456; EC 2.7.11.1]
- 112256663: thrombospondin-1-like [K16857]
- pgfb (112256717): placenta growth factor [K16859]
- 112256837: rho GTPase-activating protein 5 [K13709]
- 112257296: integrin alpha-2 [K06481]
- june (112257314): junE proto-oncogene, AP-1 transcription factor subunit [K04448]
- mapk10 (112257338): mitogen-activated protein kinase 10 isoform X2 [K04440; EC 2.7.11.24]
- shc3 (112257355): SHC-transforming protein 3 [K17448]
- 112257427: thrombospondin-4-B [K04659]
- 112257727: rho GTPase-activating protein 35 isoform X1 [K05732]
- 112257917: myosin regulatory light chain 2, ventricular/cardiac muscle isoform-like [K12756]
- vclb (112257962): vinculin isoform X1 [K05700]
- 112258044: C-crk adapter molecule crk [K04438]
- itga2b (112258495): integrin alpha-IIb [K06476]
- 112258519: integrin alpha-3 isoform X1 [K06482]
- 112258533: collagen type I alpha [K06236]
- 112258603: integrin beta-3 [K06493]
- 112258667: myosin light chain kinase, smooth muscle-like [K00907; EC 2.7.11.18]
- 112258739: epithelial membrane protein 1 [K26255]
- 112258867: growth factor receptor-bound protein 2 isoform X1 [K04364]
- 112258954: Ras-related C3 botulinum toxin substrate 2 [K07860]
- 112258967: myosin regulatory light chain 2, skeletal muscle isoform type 2 [K12758]
- 112258985: serine/threonine-protein phosphatase alpha-2 isoform [K06269; EC 3.1.3.16]
- 112259017: serine/threonine-protein phosphatase alpha-2 isoform [K06269; EC 3.1.3.16]
- 112259027: myosin regulatory light chain 2, skeletal muscle isoform type 2 [K12758]
- 112259175: Ras-related C3 botulinum toxin substrate 3 [K07861]
- ccndx (112259254): LOW QUALITY PROTEIN: cyclin Dx [K10151]
- itga1 (112259461): integrin alpha-1 isoform X1 [K06480]
- 112259508: ras-related C3 botulinum toxin substrate 1 [K04392]
- 112259612: laminin, alpha 3/5 [K06240]
- 112259622: collagen type I alpha [K06236]
- 112259641: integrin alpha-6-like [K06485]
- 112259668: guanine nucleotide exchange factor VAV [K05730]
- 112260058: serine/threonine-protein phosphatase PP1-beta catalytic subunit isoform X1 [K06269; EC 3.1.3.16]
- 112260202: phosphatidylinositol 4,5-bisphosphate 3-kinase catalytic subunit alpha isoform [K00922; EC 2.7.1.153]
- 112260235: collagen alpha-3(IV) chain-like [K06237]
- 112260309: phosphatidylinositol 3-kinase regulatory subunit gamma [K02649]
- 112260414: integrin beta-1 isoform X1 [K05719]
- 112260448: laminin, gamma 1 [K05635]
- 112260449: laminin, gamma 2 [K06246]
- 112260458: tenascin [K06252]
- 112260459: tenascin [K06252]
- 112260550: apoptosis regulator Bcl-2 [K02161]
- 112260620: myosin light chain kinase 2, skeletal\/cardiac muscle isoform X1 [K00907; EC 2.7.11.18]
- 112260654: rho-associated protein kinase 1 isoform X1 [K04514; EC 2.7.11.39]
- 112260663: epidermal growth factor receptor isoform X1 [K04361; EC 2.7.10.1]
- 112260691: transcription factor AP-1 [K04448]
- 112260699: phosphatidylinositol 3-kinase regulatory subunit gamma [K02649]
- 112260798: phosphatidylinositol 4-phosphate 5-kinase type-1 gamma isoform X1 [K00889; EC 2.7.1.68]
- 112260956: collagen alpha-6(IV) chain [K06237]
- rock2a (112261645): rho-associated protein kinase 2 isoform X1 [K17388; EC 2.7.11.39]
- 112261841: RAC-alpha serine\/threonine-protein kinase [K04456; EC 2.7.11.1]
- sos2 (112262240): LOW QUALITY PROTEIN: son of sevenless homolog 2 [K03099]
- 112262320: serine\/threonine-protein kinase PAK 6 [K05735; EC 2.7.11.1]
- 112262493: mitogen-activated protein kinase 1 [K04371; EC 2.7.11.24]
- map2k1 (112262497): dual specificity mitogen-activated protein kinase kinase 1 isoform X1 [K04368; EC 2.7.12.2]
- myl7 (112262626): myosin regulatory light chain 2, atrial isoform [K12754]
- 112262828: caveolin-2-like [K12958]
- 112263036: paxillin [K05760]
- 112263044: serine/threonine-protein phosphatase PP1-gamma catalytic subunit A [K06269; EC 3.1.3.16]
- 112263306: Rap guanine nucleotide exchange factor 1 [K06277]
- 112263547: myosin light chain kinase 3-like isoform X1 [K00907; EC 2.7.11.18]
- 112263555: epithelial membrane protein 1 [K26255]
- 112263573: G1/S-specific cyclin-D1 [K04503]
- parvab (112263678): alpha-parvin [K06275]
- 112263934: myosin regulatory light chain 2, skeletal muscle isoform-like [K12758]
- 112263935: phosphatidylinositol 4-phosphate 5-kinase type-1 beta [K00889; EC 2.7.1.68]
- 112264096: growth factor receptor-bound protein 2 [K04364]
- 112264195: collagen alpha-1(VI) chain isoform X1 [K06238]
- 112264350: collagen type I alpha [K06236]
- 112264428: collagen type IX alpha [K08131]
- 112264679: thrombospondin-3b-like isoform X2 [K04659]
- 112264777: tenascin [K06252]
- 112264818: cell division control protein 42 homolog isoform X1 [K04393]
- col4a4 (112264997): collagen alpha-4(IV) chain isoform X1 [K06237]
- 112265049: protein kinase C alpha type isoform X1 [K02677; EC 2.7.11.13]
- 112265084: rho GTPase-activating protein 35 [K05732]
- 112265169: C-crk adapter molecule crk [K04438]
- 112265172: RAC-gamma serine\/threonine-protein kinase [K04456; EC 2.7.11.1]
- col9a1a (112265231): collagen, type IX, alpha 1a [K08131]
- 112265290: alpha-actinin-4 isoform X2 [K05699]
- 112265297: serine\/threonine-protein kinase PAK 4 [K05734; EC 2.7.11.1]
- 112265330: tenascin [K06252]
- 112265600: vasodilator-stimulated phosphoprotein isoform X1 [K06274]
- akt2 (112265711): RAC-beta serine/threonine-protein kinase [K04456; EC 2.7.11.1]
- 112265713: integrin-linked protein kinase [K06272; EC 2.7.11.1]
- zgc:158659 (112265788): phosphatidylinositol 4,5-bisphosphate 3-kinase catalytic subunit alpha isoform [K00922; EC 2.7.1.153]
- 112265822: integrin beta-8 [K06591]
- 112265983: son of sevenless [K03099]
- 112266167: phosphatidylinositol 4,5-bisphosphate 3-kinase catalytic subunit beta isoform-like [K00922; EC 2.7.1.153]
- col6a1 (112266321): collagen alpha-1(VI) chain [K06238]
- capn8 (112266430): calpain-2 catalytic subunit [K03853; EC 3.4.22.53]
- 112266436: calpain-2 catalytic subunit [K03853; EC 3.4.22.53]
- 112266506: integrin beta-6 [K06589]
- 112266570: glycogen synthase kinase-3 beta isoform X1 [K03083; EC 2.7.11.26]
- 112266614: phosphatidylinositol 4-phosphate 5-kinase type-1 alpha isoform X1 [K00889; EC 2.7.1.68]
- 112266677: rho GTPase-activating protein 35 [K05732]
- 112266812: C-crk adapter molecule crk [K04438]
- actn4 (112266874): alpha-actinin-4 isoform X4 [K05699]
- 112266882: serine\/threonine-protein kinase PAK 4 [K05734; EC 2.7.11.1]
- 112267001: LOW QUALITY PROTEIN: serine/threonine-protein kinase PAK 1-like [K04409; EC 2.7.11.1]
- 112267038: proto-oncogene tyrosine-protein kinase Src isoform X1 [K05704; EC 2.7.10.2]
- vaspb (112267174): vasodilator-stimulated phosphoprotein isoform X1 [K06274]
- 112267269: phosphatidylinositol 4,5-bisphosphate 3-kinase catalytic subunit beta isoform [K00922; EC 2.7.1.153]
- 112267273: RAC-beta serine\/threonine-protein kinase [K04456; EC 2.7.11.1]
- 112267274: integrin-linked protein kinase [K06272; EC 2.7.11.1]
- 112267689: integrin alpha-5 [K06484]
- 121838626: epithelial membrane protein 2 [K26256]
- 121838936: collagen type IX alpha [K08131]
- 121840987: zyxin [K06273]
- 121841079: SHC-transforming protein 1 [K06279]
- 121841453: collagen type IX alpha [K08131]
- 121842780: ras-related protein Rap-1b [K07836]
- 121843711: serine\/threonine-protein kinase B-raf-like [K04365; EC 2.7.11.1]
- 121844131: LOW QUALITY PROTEIN: protein kinase C beta type-like [K19662; EC 2.7.11.13]
- 121844290: actin, cytoplasmic 1-like [K05692]
- 121844383: actin, non-muscle 6.2 [K05692]
- 121844384: actin, non-muscle 6.2-like [K05692]
- 121845244: protein kinase C beta type-like [K19662; EC 2.7.11.13]
- 121845253: ras-related protein Rap-1b [K07836]
- 121845884: guanine nucleotide exchange factor VAV [K05730]
- 121846138: phosphatidylinositol 4-phosphate 5-kinase type-1 alpha-like isoform X1 [K00889; EC 2.7.1.68]

Compounds on the reference map, across all species
1-Phosphatidyl-D-myo-inositol 4,5-bisphosphate; Phosphatidylinositol-3,4,5-trisphosphate

Related pathways
- MAPK signaling pathway; Cytokine-cytokine receptor interaction; Phosphatidylinositol signaling system; Cell cycle; Wnt signaling pathway; ECM-receptor interaction; Regulation of actin cytoskeleton
